Organism: Nocardia terpenica. Proteins placed by automatic annotation (unreviewed entries).

Member: 5-amino-6-(D-ribitylamino)uracil--L-tyrosine 4-hydroxyphenyl transferase (EC 2.5.1.147); 7,8-didemethyl-8-hydroxy-5-deazariboflavin synthase (EC 4.3.1.32). Genes: fbiC (AWN90_01105, A0A164KHL1)
  5-amino-6-(D-ribitylamino)uracil + L-tyrosine + S-adenosyl-L-methionine = 5-amino-5-(4-hydroxybenzyl)-6-(D-ribitylimino)-5,6-dihydrouracil + 2-iminoacetate + 5'-deoxyadenosine + L-methionine + H(+) [RHEA:55200]
  5-amino-5-(4-hydroxybenzyl)-6-(D-ribitylimino)-5,6-dihydrouracil + S-adenosyl-L-methionine = 7,8-didemethyl-8-hydroxy-5-deazariboflavin + 5'-deoxyadenosine + L-methionine + NH4(+) + H(+) [RHEA:55204]

Pathway: coenzyme F0 biosynthesis (cofactor biosynthesis) in Nocardia terpenica.
